Organism: Setaria viridis
Source: MapMan bin assignment (PLAZA 5.0)

Regulatory protein (3):
- LOC117854716 (protein AMEIOTIC 1)
- LOC117835236 (protein AMEIOTIC 1-like)
- LOC117849384 (protein AMEIOTIC 1 homolog)

Transcription factor (1):
- LOC117841067 (PHD finger protein MALE MEIOCYTE DEATH 1)

Homolog pairing factor (1):
LOC117843764

Chromosome axis protein (1):
LOC117838570

Chromosome axis protein (2):
LOC117836628, LOC117843580

MapMan bin: Cell cycle organisation > mitosis and meiosis > meiotic recombination > meiotic initiation
Identifier: 13.3.5.1
Parent bin: Cell cycle organisation > mitosis and meiosis > meiotic recombination
Child terms with annotated genes: Cell cycle organisation > mitosis and meiosis > meiotic recombination > meiotic initiation > regulatory protein (DYAD/SWI1) (3); Cell cycle organisation > mitosis and meiosis > meiotic recombination > meiotic initiation > transcription factor (MMD1/DUET) (1); Cell cycle organisation > mitosis and meiosis > meiotic recombination > meiotic initiation > homolog pairing factor (ASY1) (1); Cell cycle organisation > mitosis and meiosis > meiotic recombination > meiotic initiation > chromosome axis protein (ASY3) (1); Cell cycle organisation > mitosis and meiosis > meiotic recombination > meiotic initiation > chromosome axis protein (ASY4) (2)
